L-leucine biosynthesis in Octadecabacter temperatus

Class: Amino-acid biosynthesis. Proteins placed by automatic annotation (unreviewed entries).

Sub-pathway: L-leucine from 3-methyl-2-oxobutanoate
Step 1 of 4: 2-isopropylmalate synthase (EC 2.3.3.13). Genes: leuA_3 (OSB_25930, A0A0K0Y833)
  3-methyl-2-oxobutanoate + acetyl-CoA + H2O = (2S)-2-isopropylmalate + CoA + H(+) [RHEA:21524]
Step 2 of 4: 3-isopropylmalate dehydratase (EC 4.2.1.33). Genes: leuC (OSB_00860, A0A0K0Y150), leuD (OSB_00880, A0A0K0Y175)
  (2R,3S)-3-isopropylmalate = (2S)-2-isopropylmalate [RHEA:32287]
Step 3 of 4: 3-isopropylmalate dehydrogenase (EC 1.1.1.85). Genes: leuB (OSB_00930, A0A0K0Y180)
  (2R,3S)-3-isopropylmalate + NAD(+) = 4-methyl-2-oxopentanoate + CO2 + NADH [RHEA:32271]
Step 4 of 4: branched-chain-amino-acid transaminase (EC 2.6.1.42). Genes: ilvE_2 (OSB_31250, A0A0K0Y9K8)
  L-valine + 2-oxoglutarate = 3-methyl-2-oxobutanoate + L-glutamate [RHEA:24813]
  L-leucine + 2-oxoglutarate = 4-methyl-2-oxopentanoate + L-glutamate [RHEA:18321]
  L-isoleucine + 2-oxoglutarate = (S)-3-methyl-2-oxopentanoate + L-glutamate [RHEA:24801]
